# Vesicle trafficking > post-Golgi trafficking > target membrane fusion > membrane fusion complexes > Qb-type SNARE components

Organism: Trifolium pratense
Source: MapMan bin assignment (PLAZA 5.0)

Vesicle trafficking > post-Golgi trafficking > target membrane fusion > membrane fusion complexes > Qb-type SNARE components > VTI-group component (3):
- TPR.G26190
- TPR.G12201
- TPR.G19950

Vesicle trafficking > post-Golgi trafficking > target membrane fusion > membrane fusion complexes > Qb-type SNARE components > membrin-group component (3):
TPR.G14738, TPR.G36075, TPR.G8769

Vesicle trafficking > post-Golgi trafficking > target membrane fusion > membrane fusion complexes > Qb-type SNARE components > GOS-group component (4):
- TPR.G19142
- TPR.G38755
- TPR.G39081
- TPR.G4984

Vesicle trafficking > post-Golgi trafficking > target membrane fusion > membrane fusion complexes > Qb-type SNARE components > NPSN-group component (4):
- TPR.G12623
- TPR.G16115
- TPR.G17140
- TPR.G31208

Vesicle trafficking > post-Golgi trafficking > target membrane fusion > membrane fusion complexes > Qb-type SNARE components > Sec20-group component (1):
- TPR.G17506

Identifier: 22.3.5.1.2
Parent bin: Vesicle trafficking > post-Golgi trafficking > target membrane fusion > membrane fusion complexes
Child terms with annotated genes: Vesicle trafficking > post-Golgi trafficking > target membrane fusion > membrane fusion complexes > Qb-type SNARE components > VTI-group component (3); Vesicle trafficking > post-Golgi trafficking > target membrane fusion > membrane fusion complexes > Qb-type SNARE components > membrin-group component (3); Vesicle trafficking > post-Golgi trafficking > target membrane fusion > membrane fusion complexes > Qb-type SNARE components > GOS-group component (4); Vesicle trafficking > post-Golgi trafficking > target membrane fusion > membrane fusion complexes > Qb-type SNARE components > NPSN-group component (4); Vesicle trafficking > post-Golgi trafficking > target membrane fusion > membrane fusion complexes > Qb-type SNARE components > Sec20-group component (1)
